Organism: Methylocella silvestris BL2, genome GCF_000021745.1 (Alphaproteobacteria); 3 of 5 orthologous groups of one pathway present.

- XapA, Purine nucleoside phosphorylase (COG0005; EC 2.4.2.1): MSIL_RS10960 (WP_012591154.1, 295 aa)
- Apt, Adenine/guanine phosphoribosyltransferases (COG0503; EC 2.4.2.7): MSIL_RS10965 (WP_012591155.1, 186 aa)
- Hpt1, Hypoxanthine phosphoribosyltransferase (COG2236; EC  2.4.2.8;EC 2.4.2.22): MSIL_RS10810 (WP_012591125.1, 175 aa)
Not found in this genome: DeoD (COG0813), HptA (COG0634)

Pathway or system: Purine salvage.
